Peptidyl-diphthamide biosynthesis in Rhinolophus ferrumequinum

Class: Protein modification. Proteins placed by automatic annotation (unreviewed entries).

Member: diphthine--ammonia ligase (EC 6.3.1.14). Genes: DPH6 (A0A671E472)
  diphthine-[translation elongation factor 2] + NH4(+) + ATP = diphthamide-[translation elongation factor 2] + AMP + diphosphate + H(+) [RHEA:19753]
Member: 2-(3-amino-3-carboxypropyl)histidine synthase (EC 2.5.1.108). Genes: DPH1 (A0A671ED28)
  L-histidyl-[translation elongation factor 2] + S-adenosyl-L-methionine = 2-[(3S)-amino-3-carboxypropyl]-L-histidyl-[translation elongation factor 2] + S-methyl-5'-thioadenosine + H(+) [RHEA:36783]
Member: diphthine methyl ester synthase (EC 2.1.1.314). Genes: DPH5 (A0A671FCS4)
  2-[(3S)-amino-3-carboxypropyl]-L-histidyl-[translation elongation factor 2] + 4 S-adenosyl-L-methionine = diphthine methyl ester-[translation elongation factor 2] + 4 S-adenosyl-L-homocysteine + 3 H(+) [RHEA:42652]
Other members. Genes: DPH2 (A0A671EFD0)
